Organism: Varanus komodoensis. Proteins placed by automatic annotation (unreviewed entries).

Sub-pathway: L-serine from 3-phospho-D-glycerate
Step 2 of 3: phosphoserine transaminase (EC 2.6.1.52). Genes: PSAT1 (A0A8D2L0M8)
  O-phospho-L-serine + 2-oxoglutarate = 3-phosphooxypyruvate + L-glutamate [RHEA:14329]
Step 3 of 3: phosphoserine phosphatase (EC 3.1.3.3). Genes: PSPH (A0A8D2J0Z9)
  O-phospho-L-serine + H2O = L-serine + phosphate [RHEA:21208]
  O-phospho-D-serine + H2O = D-serine + phosphate [RHEA:24873]

Pathway: L-serine biosynthesis (amino-acid biosynthesis) in Varanus komodoensis.
